Fatty acid degradation - Aeribacillus composti
KEGG pathway acop00071
Organism: Aeribacillus composti (Prokaryotes > Bacteria > Bacilli > Aeribacillus)
Genes are placed on KEGG's reference pathway by orthology. The organism may not use every step.
Class: Metabolism > Lipid metabolism

beta-Oxidation (module M00087, partly present):
1. Palmitoyl-CoA => trans-Hexadec-2-enoyl-CoA. Palmitoyl-CoA + FAD <=> trans-Hexadec-2-enoyl-CoA + FADH2 (R01279, EC 1.3.8.7). Catalysed by acyl-CoA dehydrogenase: RI196_07410.
2. trans-Hexadec-2-enoyl-CoA <=> (S)-3-Hydroxyhexadecanoyl-CoA. Reaction R04738. No gene is listed for this step.
3. (S)-3-Hydroxyhexadecanoyl-CoA <=> 3-Oxopalmitoyl-CoA. (S)-3-Hydroxyhexadecanoyl-CoA + NAD+ <=> 3-Oxopalmitoyl-CoA + NADH + H+ (R04737, EC 1.1.1.35). Catalysed by 3-hydroxyacyl-CoA dehydrogenase: RI196_04220.
4. 3-Oxopalmitoyl-CoA <=> Tetradecanoyl-CoA + Acetyl-CoA. Tetradecanoyl-CoA + Acetyl-CoA <=> CoA + 3-Oxopalmitoyl-CoA (R03991, EC 2.3.1.16). Catalysed by acetyl-CoA acyltransferase: RI196_04225.
5. Tetradecanoyl-CoA => trans-Tetradec-2-enoyl-CoA. Tetradecanoyl-CoA + FAD <=> trans-Tetradec-2-enoyl-CoA + FADH2 (R03990, EC 1.3.8.7). Catalysed by acyl-CoA dehydrogenase: RI196_07410.
6. trans-Tetradec-2-enoyl-CoA <=> (S)-3-Hydroxytetradecanoyl-CoA. Reaction R04740. No gene is listed for this step.
7. (S)-3-Hydroxytetradecanoyl-CoA <=> 3-Oxotetradecanoyl-CoA. (S)-3-Hydroxytetradecanoyl-CoA + NAD+ <=> 3-Oxotetradecanoyl-CoA + NADH (R04739, EC 1.1.1.35). Catalysed by 3-hydroxyacyl-CoA dehydrogenase: RI196_04220.
8. 3-Oxotetradecanoyl-CoA <=> Lauroyl-CoA + Acetyl-CoA. Lauroyl-CoA + Acetyl-CoA <=> CoA + 3-Oxotetradecanoyl-CoA (R03858, EC 2.3.1.16). Catalysed by acetyl-CoA acyltransferase: RI196_04225.
9. Lauroyl-CoA => 2-trans-Dodecenoyl-CoA. Lauroyl-CoA + FAD <=> 2-trans-Dodecenoyl-CoA + FADH2 (R03857, EC 1.3.8.7). Catalysed by acyl-CoA dehydrogenase: RI196_07410.
10. 2-trans-Dodecenoyl-CoA <=> (S)-3-Hydroxydodecanoyl-CoA. Reaction R04170. No gene is listed for this step.
11. (S)-3-Hydroxydodecanoyl-CoA <=> 3-Oxododecanoyl-CoA. (S)-3-Hydroxydodecanoyl-CoA + NAD+ <=> 3-Oxododecanoyl-CoA + NADH + H+ (R04741, EC 1.1.1.35). Catalysed by 3-hydroxyacyl-CoA dehydrogenase: RI196_04220.
12. 3-Oxododecanoyl-CoA <=> Decanoyl-CoA + Acetyl-CoA. Decanoyl-CoA + Acetyl-CoA <=> CoA + 3-Oxododecanoyl-CoA (R04742, EC 2.3.1.16). Catalysed by acetyl-CoA acyltransferase: RI196_04225.
13. Decanoyl-CoA => trans-Dec-2-enoyl-CoA. Decanoyl-CoA + FAD <=> trans-Dec-2-enoyl-CoA + FADH2 (R04754, EC 1.3.8.7). Catalysed by acyl-CoA dehydrogenase: RI196_07410.
14. trans-Dec-2-enoyl-CoA <=> (S)-Hydroxydecanoyl-CoA. Reaction R04744. No gene is listed for this step.
15. (S)-Hydroxydecanoyl-CoA <=> 3-Oxodecanoyl-CoA. (S)-Hydroxydecanoyl-CoA + NAD+ <=> 3-Oxodecanoyl-CoA + NADH + H+ (R04743, EC 1.1.1.35). Catalysed by 3-hydroxyacyl-CoA dehydrogenase: RI196_04220.
16. 3-Oxodecanoyl-CoA <=> Octanoyl-CoA + Acetyl-CoA. Octanoyl-CoA + Acetyl-CoA <=> CoA + 3-Oxodecanoyl-CoA (R03778, EC 2.3.1.16). Catalysed by acetyl-CoA acyltransferase: RI196_04225.
17. Octanoyl-CoA => trans-Oct-2-enoyl-CoA. Octanoyl-CoA + FAD <=> trans-Oct-2-enoyl-CoA + FADH2 (R03777, EC 1.3.8.7). Catalysed by acyl-CoA dehydrogenase: RI196_07410.
18. trans-Oct-2-enoyl-CoA <=> (S)-3-Hydroxyoctanoyl-CoA. Reaction R04746. No gene is listed for this step.
19. (S)-3-Hydroxyoctanoyl-CoA <=> 3-Oxooctanoyl-CoA. (S)-3-Hydroxyoctanoyl-CoA + NAD+ <=> 3-Oxooctanoyl-CoA + NADH + H+ (R04745, EC 1.1.1.35). Catalysed by 3-hydroxyacyl-CoA dehydrogenase: RI196_04220.
20. 3-Oxooctanoyl-CoA <=> Hexanoyl-CoA + Acetyl-CoA. Hexanoyl-CoA + Acetyl-CoA <=> CoA + 3-Oxooctanoyl-CoA (R04747, EC 2.3.1.16). Catalysed by acetyl-CoA acyltransferase: RI196_04225.
21. Hexanoyl-CoA => trans-Hex-2-enoyl-CoA. Hexanoyl-CoA + FAD <=> trans-Hex-2-enoyl-CoA + FADH2 (R04751, EC 1.3.8.7). Catalysed by acyl-CoA dehydrogenase: RI196_07410.
22. trans-Hex-2-enoyl-CoA <=> (S)-Hydroxyhexanoyl-CoA. Reaction R04749. No gene is listed for this step.
23. (S)-Hydroxyhexanoyl-CoA <=> 3-Oxohexanoyl-CoA. (S)-Hydroxyhexanoyl-CoA + NAD+ <=> 3-Oxohexanoyl-CoA + NADH + H+ (R04748, EC 1.1.1.35). Catalysed by 3-hydroxyacyl-CoA dehydrogenase: RI196_04220.
24. 3-Oxohexanoyl-CoA <=> Butanoyl-CoA + Acetyl-CoA. Acetyl-CoA + Butanoyl-CoA <=> CoA + 3-Oxohexanoyl-CoA (R01177, EC 2.3.1.16, 2.3.1.9). Catalysed by acetyl-CoA C-acetyltransferase: RI196_14685, RI196_03140, RI196_07405, RI196_07430; acetyl-CoA acyltransferase: RI196_04225.
25. Butanoyl-CoA => Crotonoyl-CoA. Butanoyl-CoA + FAD <=> FADH2 + Crotonoyl-CoA (R01175, EC 1.3.8.7). Catalysed by acyl-CoA dehydrogenase: RI196_07410.
26. Crotonoyl-CoA <=> (S)-3-Hydroxybutanoyl-CoA. Reaction R03026. No gene is listed for this step.
27. (S)-3-Hydroxybutanoyl-CoA <=> Acetoacetyl-CoA. (S)-3-Hydroxybutanoyl-CoA + NAD+ <=> Acetoacetyl-CoA + NADH + H+ (R01975, EC 1.1.1.35). Catalysed by 3-hydroxyacyl-CoA dehydrogenase: RI196_04220.
28. Acetoacetyl-CoA <=> Acetyl-CoA. 2 Acetyl-CoA <=> CoA + Acetoacetyl-CoA (R00238, EC 2.3.1.16, 2.3.1.9). Catalysed by acetyl-CoA C-acetyltransferase: RI196_14685, RI196_03140, RI196_07405, RI196_07430; acetyl-CoA acyltransferase: RI196_04225.

Further reactions:
Hexadecanoic acid <=> Palmitoyl-CoA. ATP + Hexadecanoic acid + CoA <=> AMP + Palmitoyl-CoA + Diphosphate (R01280, EC 6.2.1.3). Catalysed by long-chain-fatty-acid---CoA ligase: RI196_13670, RI196_07385.
Primary alcohol <=> Aldehyde. Primary alcohol + NAD+ <=> Aldehyde + NADH + H+ (R00623, EC 1.1.1.1). Catalysed by alcohol dehydrogenase, propanol-preferring: adhP (RI196_14790).
Aldehyde <=> Fatty acid. Aldehyde + NAD+ + H2O <=> Fatty acid + NADH + H+ (R00631, EC 1.2.1.3). Catalysed by aldehyde dehydrogenase (NAD+): RI196_14795, RI196_08415, RI196_08625, RI196_09750.

Modules complete in this genome:
beta-Oxidation, acyl-CoA synthesis (M00086)
